Base excision repair - Sulfidibacter corallicola
KEGG pathway scor03410
Organism: Sulfidibacter corallicola (Prokaryotes > Bacteria > Acidobacteriota > Sulfidibacter)
The steps and any description are KEGG's general ones. This genome's genes are matched to them by orthology.
Class: Genetic Information Processing > Replication and repair

[Genes]
  nth (J3U87_15040): endonuclease III [K10773; EC 3.2.2.-, 4.2.99.18]
  ung (J3U87_14015): uracil-DNA glycosylase [K03648; EC 3.2.2.27]
  mutY (J3U87_06415): A/G-specific adenine glycosylase [K03575; EC 3.2.2.31]
  J3U87_09185: DNA-3-methyladenine glycosylase [K03652; EC 3.2.2.21]
  mutM (J3U87_09330): bifunctional DNA-formamidopyrimidine glycosylase/DNA-(apurinic or apyrimidinic site) lyase [K10563; EC 3.2.2.23, 4.2.99.18]
  J3U87_12880: hypothetical protein [K10563; EC 3.2.2.23, 4.2.99.18]
  J3U87_24870: DNA-3-methyladenine glycosylase 2 family protein [K13529; EC 3.2.2.21]
  J3U87_14560: DNA-3-methyladenine glycosylase 2 family protein [K13529; EC 3.2.2.21]
  J3U87_22675: DNA-3-methyladenine glycosylase I [K01246; EC 3.2.2.20]
  J3U87_33370: DNA-3-methyladenine glycosylase I [K01246; EC 3.2.2.20]
  J3U87_15200: uracil-DNA glycosylase [K21929; EC 3.2.2.27]
  xthA (J3U87_09470): exodeoxyribonuclease III [K01142; EC 3.1.11.2]
  polA (J3U87_11925): DNA polymerase I [K02335; EC 2.7.7.7]
  recJ (J3U87_09510): single-stranded-DNA-specific exonuclease RecJ [K07462; EC 3.1.-.-]
  ligA (J3U87_15095): NAD-dependent DNA ligase LigA [K01972; EC 6.5.1.2]
